Sphingolipid metabolism - Limosilactobacillus gastricus
KEGG pathway lgas00600
Organism: Limosilactobacillus gastricus (Prokaryotes > Bacteria > Bacilli > Limosilactobacillus)
Projected from a reference pathway through KEGG orthologs, so not all of it need apply to this organism.
Class: Metabolism > Lipid metabolism

Reactions
- Digalactosylceramide => Galactosylceramide. Digalactosylceramide + H2O <=> Galactosylceramide + D-Galactose (R04019, EC 3.2.1.22). Catalysed by alpha-galactosidase: LG045_09105.
- Lactosylceramide => Glucosylceramide. Lactosylceramide + H2O <=> Glucosylceramide + D-Galactose (R03355, EC 3.2.1.23). Catalysed by beta-galactosidase: LG045_07710, LG045_07715.
- alpha-D-Galactosyl-(1->4)-beta-D-galactosyl-(1->4)-beta-D-glucosyl-(1<->1)-ceramide => Lactosylceramide. alpha-D-Galactosyl-(1->4)-beta-D-galactosyl-(1->4)-beta-D-glucosyl-(1<->1)-ceramide + H2O <=> D-Galactose + Lactosylceramide (R03618, EC 3.2.1.22). Catalysed by alpha-galactosidase: LG045_09105.
